Organism: Phytophthora kernoviae. Proteins placed by automatic annotation (unreviewed entries).

Member: tRNA 4-demethylwyosine synthase (AdoMet-dependent) (EC 4.1.3.44). Genes: BBO99_00002129 (A0A3R7K4K6)
  N(1)-methylguanosine(37) in tRNA(Phe) + pyruvate + S-adenosyl-L-methionine = 4-demethylwyosine(37) in tRNA(Phe) + 5'-deoxyadenosine + L-methionine + CO2 + H2O [RHEA:36347]
Member: tRNA(Phe) 7-[(3-amino-3-carboxypropyl)-4-demethylwyosine(37)-N(4)]-methyltransferase (EC 2.1.1.282); tRNA(Phe) (4-demethylwyosine(37)-C(7)) aminocarboxypropyltransferase (EC 2.5.1.114). Genes: BBO99_00001091 (A0A3R7H1M5)
  4-demethyl-7-[(3S)-3-amino-3-carboxypropyl]wyosine(37) in tRNA(Phe) + S-adenosyl-L-methionine = 7-[(3S)-3-amino-3-carboxypropyl]wyosine(37) in tRNA(Phe) + S-adenosyl-L-homocysteine + H(+) [RHEA:36635]
  4-demethylwyosine(37) in tRNA(Phe) + S-adenosyl-L-methionine = 4-demethyl-7-[(3S)-3-amino-3-carboxypropyl]wyosine(37) in tRNA(Phe) + S-methyl-5'-thioadenosine + H(+) [RHEA:36355]

Pathway: wybutosine-tRNA(Phe) biosynthesis (trna modification) in Phytophthora kernoviae.
